Organism: Sequoiadendron giganteum
Source: MapMan bin assignment (PLAZA 5.0)

Genes assigned to this bin (1):
- SEGI_23846

MapMan bin: Chromatin organisation > histone chaperone activities > histone chaperone (NASP)
Identifier: 12.2.5
Parent bin: Chromatin organisation > histone chaperone activities
